Ribosome 50S subunit in Beutenbergia cavernae DSM 12333

Genome GCF_000023105.1 (Actinomycetota); 33 of 33 orthologous groups present.

- RplA, Ribosomal protein L1 (COG0081): BCAV_RS15910 (WP_015883644.1, 238 aa)
- RplB, Ribosomal protein L2 (COG0090): BCAV_RS15810 (WP_015883624.1, 278 aa)
- RplC, Ribosomal protein L3 (COG0087): BCAV_RS15825 (WP_015883627.1, 220 aa)
- RplD, Ribosomal protein L4 (COG0088): BCAV_RS15820 (WP_015883626.1, 221 aa)
- RplE, Ribosomal protein L5 (COG0094): BCAV_RS15765 (WP_015883615.1, 199 aa)
- RplF, Ribosomal protein L6P/L9E (COG0097): BCAV_RS15750 (WP_015883612.1, 179 aa)
- RplI, Ribosomal protein L9 (COG0359): BCAV_RS21025 (WP_015884653.1, 151 aa)
- RplJ, Ribosomal protein L10 (COG0244): BCAV_RS15895 (WP_015883641.1, 173 aa)
- RplK, Ribosomal protein L11 (COG0080): BCAV_RS15915 (WP_015883645.1, 143 aa)
- RplL, Ribosomal protein L7/L12 (COG0222): BCAV_RS15890 (WP_015883640.1, 128 aa)
- RplM, Ribosomal protein L13 (COG0102): BCAV_RS15645 (WP_015883590.1, 147 aa)
- RplN, Ribosomal protein L14 (COG0093): BCAV_RS15775 (WP_015883617.1, 122 aa)
- RplO, Ribosomal protein L15 (COG0200): BCAV_RS15730 (WP_015883608.1, 177 aa)
- RplP, Ribosomal protein L16/L10AE (COG0197): BCAV_RS15790 (WP_015883620.1, 139 aa)
- RplQ, Ribosomal protein L17 (COG0203): BCAV_RS15675 (WP_015883596.1, 197 aa)
- RplR, Ribosomal protein L18 (COG0256): BCAV_RS15745 (WP_015883611.1, 125 aa)
- RplS, Ribosomal protein L19 (COG0335): BCAV_RS12770 (WP_015883023.1, 118 aa)
- RplT, Ribosomal protein L20 (COG0292): BCAV_RS12000 (WP_015882873.1, 126 aa)
- RplU, Ribosomal protein L21 (COG0261): BCAV_RS08165 (WP_015882118.1, 101 aa)
- RplV, Ribosomal protein L22 (COG0091): BCAV_RS15800 (WP_015883622.1, 121 aa)
- RplW, Ribosomal protein L23 (COG0089): BCAV_RS15815 (WP_015883625.1, 103 aa)
- RplX, Ribosomal protein L24 (COG0198): BCAV_RS15770 (WP_015883616.1, 115 aa)
- RplY, Ribosomal protein L25 (general stress protein Ctc) (COG1825): BCAV_RS04980 (WP_012726030.1, 214 aa)
- RpmA, Ribosomal protein L27 (COG0211): BCAV_RS08170 (WP_015882119.1, 85 aa)
- RpmB, Ribosomal protein L28 (COG0227): BCAV_RS08050 (WP_015882095.1, 63 aa)
- RpmC, Ribosomal protein L29 (COG0255): BCAV_RS15785 (WP_015883619.1, 79 aa)
- RpmD, Ribosomal protein L30/L7E (COG1841): BCAV_RS15735 (WP_015883609.1, 62 aa)
- RpmE, Ribosomal protein L31 (COG0254): BCAV_RS06465 (WP_015881785.1, 72 aa)
- RpmF, Ribosomal protein L32 (COG0333): BCAV_RS08095 (WP_015882104.1, 66 aa)
- RpmG, Ribosomal protein L33 (COG0267): BCAV_RS16035 (WP_015883668.1, 56 aa)
- RpmH, Ribosomal protein L34 (COG0230): BCAV_RS21265 (WP_015884700.1, 45 aa)
- RpmI, Ribosomal protein L35 (COG0291): BCAV_RS12005 (WP_015882874.1, 64 aa)
- RpmJ, Ribosomal protein L36 (COG0257): BCAV_RS22300 (WP_015883600.1, 37 aa)
